# Vancomycin resistance - Caproicibacterium lactatifermentans
KEGG pathway clf01502
Organism: Caproicibacterium lactatifermentans (Prokaryotes > Bacteria > Clostridia > Caproicibacterium)
Derived from the reference map by orthology, which does not show that the pathway is active here.
Only part of this genome's gene assignments is listed here.
Class: Human Diseases > Drug resistance: antimicrobial

Vancomycin (VCM) is a glycopeptide antibiotic agent that inhibits the synthesis of peptidolgycan in the production of bacterial cell walls. It is active in most Gram-positive bacteria and acts by binding to the D-Ala-D-Ala C-terminus of pentapeptide, thus blocking the addition of subunits to the peptidoglycan backbone. The resistance to VCM was first described among enterococci in the late 1980s in Europe. Subsequently, vancomycin-resistant enteococci (VRE) have been observed in many countries. The genes encoding resistance are carried on plasmids that can tranfer themselves from cell to cell and on tranponsons that can jump from plamids to the chromosome. Up to now, at least six resistance operon types are characterized, namely VanA, VanB, VanC, VanD, VanE and VanG. The VanA and VanB operons are detected on plasmids or in the chromosome, whereas the rest are found in the chromosome. In addition, Streptomyces, which is non-pathogenic, non-glycopeptide-producing actinomycete, also shows high-level resistance to VCM. In Streptomyces, novel genes (vanK and vanJ) are characterized with no counterparts found in the resistance clusters of pathogenic bacteria. The expression of vancomycin resistance pathway is induced by the VanS-VanR two component system, and D-Ala-D-Lac or D-Ala-D-Ser dipsipeptides are formed in place of D-Ala-D-Ala dipeptide. Thus, VCM cannot bind to pentadepsipeptide[D-Lac] or pentadepsipeptide[D-Ser]. The D-Ala-D-Lac variation shows high levels of resistance to VCM, especially in VanA type, wheras the D-Ala-D-Ser variation shows low levels of resistance. The modified pepidoglycan can interact with cross-linking enzymes (PBPs), thus cell wall is successfully formed.

## Genes
alr (GJQ69_02625): alanine racemase [K01775; EC 5.1.1.1]
murF (GJQ69_05750): UDP-N-acetylmuramoyl-tripeptide--D-alanyl-D-alanine ligase [K01929; EC 6.3.2.10]
murG (GJQ69_03175): UDP-N-acetylglucosamine--N-acetylmuramyl-(pentapeptide) pyrophosphoryl-undecaprenol N-acetylglucosamine transferase [K02563; EC 2.4.1.227]
GJQ69_09130: D-alanyl-D-alanine carboxypeptidase family protein [K07260; EC 3.4.17.14]
